Molybdopterin biosynthesis in Streptomyces collinus Tu 365

Class: Cofactor biosynthesis. Proteins placed by automatic annotation (unreviewed entries).

Member: molybdopterin molybdotransferase (EC 2.10.1.1). Genes: B446_19425 (S5V6A1), B446_16495 (S5VP32)
  adenylyl-molybdopterin + molybdate = Mo-molybdopterin + AMP + H(+) [RHEA:35047]
Member: GTP 3',8-cyclase (EC 4.1.99.22). Genes: moaA (B446_09445, S5VDU2)
  GTP + AH2 + S-adenosyl-L-methionine = (8S)-3',8-cyclo-7,8-dihydroguanosine 5'-triphosphate + 5'-deoxyadenosine + L-methionine + A + H(+) [RHEA:49576]
Member: cyclic pyranopterin monophosphate synthase (EC 4.6.1.17). Genes: moaC (B446_16490, S5V4T0)
  (8S)-3',8-cyclo-7,8-dihydroguanosine 5'-triphosphate = cyclic pyranopterin phosphate + diphosphate [RHEA:49580]
Other members. Genes: B446_16485 (S5USK4)
